Organism: Microbacterium hatanonis. Proteins placed by automatic annotation (unreviewed entries).

Other members. Genes: lspA (FVP77_04475, A0A5C8I3P2)

Pathway: lipoprotein biosynthesis (signal peptide cleavage) (protein modification) in Microbacterium hatanonis.
